Organism: Sphingobium amiense. Proteins placed by automatic annotation (unreviewed entries).

Sub-pathway: glycolate from 2-phosphoglycolate
Step 1 of 1: phosphoglycolate phosphatase (EC 3.1.3.18). Genes: SAMIE_1009430 (A0A494WAH3)
  2-phosphoglycolate + H2O = glycolate + phosphate [RHEA:14369]

Pathway: glycolate biosynthesis (organic acid metabolism) in Sphingobium amiense.
